MapMan bin: External stimuli response > drought
Species: Daucus carota
Database: MapMan bin assignment (PLAZA 5.0)
Identifier: 26.5
Parent bin: External stimuli response
Child terms with annotated genes: External stimuli response > drought > stomatal closure signalling (2)

External stimuli response > drought > stomatal closure signalling (2):
- DCAR_001159
- DCAR_015123
